# Propanoate metabolism - Mycolicibacterium fortuitum
KEGG pathway mft00640
Organism: Mycolicibacterium fortuitum (Prokaryotes > Bacteria > Actinomycetota > Mycolicibacterium)
Derived from the reference map by orthology, which does not show that the pathway is active here.
Class: Metabolism > Carbohydrate metabolism

## Propanoyl-CoA metabolism, propanoyl-CoA => succinyl-CoA (module M00741, complete in this genome)
1. Propanoyl-CoA => (S)-Methylmalonyl-CoA. ATP + Propanoyl-CoA + HCO3- <=> ADP + Orthophosphate + (S)-Methylmalonyl-CoA (R01859, EC 6.4.1.3). Catalysed by acetyl-CoA/propionyl-CoA/long-chain acyl-CoA carboxylase, biotin carboxylase, biotin carboxyl carrier protein: XA26_18360; acetyl-CoA/propionyl-CoA carboxylase carboxyl transferase subunit: XA26_37950; propionyl-CoA/long-chain acyl-CoA carboxylase carboxyl transferase subunit: XA26_18450; acyl-CoA carboxylase epsilon subunit: XA26_18440.
2. (S)-Methylmalonyl-CoA <=> (R)-Methylmalonyl-CoA. (R)-Methylmalonyl-CoA <=> (S)-Methylmalonyl-CoA (R02765, EC 5.1.99.1). Catalysed by methylmalonyl-CoA/ethylmalonyl-CoA epimerase: XA26_43310.
3. (R)-Methylmalonyl-CoA <=> Succinyl-CoA (R00833, EC 5.4.99.2). Catalysed by methylmalonyl-CoA mutase: XA26_29690, XA26_29700; methylmalonyl-CoA mutase, N-terminal domain: XA26_42740; methylmalonyl-CoA mutase, C-terminal domain: XA26_42730.

## Further reactions
Propanoyl-CoA <=> Propenoyl-CoA. Propanoyl-CoA + Oxygen <=> Propenoyl-CoA + Hydrogen peroxide (R12356, EC 1.3.3.6). Catalysed by acyl-CoA oxidase: XA26_38850.
Propenoyl-CoA <=> 3-Hydroxypropionyl-CoA. 3-Hydroxypropionyl-CoA <=> Propenoyl-CoA + H2O (R03045, EC 4.2.1.17). Catalysed by enoyl-CoA hydratase: XA26_23030, XA26_29470, XA26_41150, XA26_47150; 3-hydroxyacyl-CoA dehydrogenase / enoyl-CoA hydratase / 3-hydroxybutyryl-CoA epimerase: XA26_11260.
3-Oxopropanoate => Acetyl-CoA. 3-Oxopropanoate + CoA + NAD+ <=> Acetyl-CoA + CO2 + NADH + H+ (R00705, EC 1.2.1.18, 1.2.1.27). Catalysed by malonate-semialdehyde dehydrogenase (acetylating) / methylmalonate-semialdehyde dehydrogenase: XA26_14980, XA26_24320.
3-Oxopropanoate => Acetyl-CoA. 3-Oxopropanoate + CoA + NADP+ <=> Acetyl-CoA + CO2 + NADPH + H+ (R00706, EC 1.2.1.18). Catalysed by malonate-semialdehyde dehydrogenase (acetylating) / methylmalonate-semialdehyde dehydrogenase: XA26_14980, XA26_24320.
Oxaloacetate + Propanoyl-CoA <=> 2-Methylcitrate. 2-Methylcitrate + CoA <=> Propanoyl-CoA + Oxaloacetate + H2O (R00931, EC 2.3.3.5). Catalysed by 2-methylcitrate synthase: XA26_40860.
2-Methylcitrate => (Z)-But-2-ene-1,2,3-tricarboxylate. 2-Methylcitrate <=> (Z)-But-2-ene-1,2,3-tricarboxylate + H2O (R04424, EC 4.2.1.79). Catalysed by 2-methylcitrate dehydratase: XA26_40880.
(Z)-But-2-ene-1,2,3-tricarboxylate <=> (2S,3R)-3-Hydroxybutane-1,2,3-tricarboxylate. (2S,3R)-3-Hydroxybutane-1,2,3-tricarboxylate <=> (Z)-But-2-ene-1,2,3-tricarboxylate + H2O (R04425, EC 4.2.1.99). Catalysed by aconitate hydratase A / 2-methylisocitrate dehydratase: XA26_29510, XA26_51290.
(2S,3R)-3-Hydroxybutane-1,2,3-tricarboxylate <=> Succinate. (2S,3R)-3-Hydroxybutane-1,2,3-tricarboxylate <=> Pyruvate + Succinate (R00409, EC 4.1.3.30). Catalysed by isocitrate/methylisocitrate lyase: XA26_34420, XA26_52400; methylisocitrate lyase: XA26_40870.
Propanoyl-CoA <=> Propionyladenylate. Propionyladenylate + CoA <=> AMP + Propanoyl-CoA (R00926, EC 6.2.1.1, 6.2.1.17). Catalysed by acetyl-CoA synthetase: XA26_12180, XA26_55160; propionyl-CoA synthetase: XA26_48110.
Propionyladenylate <=> Propanoate. ATP + Propanoate <=> Diphosphate + Propionyladenylate (R01354, EC 6.2.1.1, 6.2.1.17). Catalysed by acetyl-CoA synthetase: XA26_12180, XA26_55160; propionyl-CoA synthetase: XA26_48110.
Propanoyl phosphate <=> Propanoyl-CoA. Propanoyl-CoA + Orthophosphate <=> Propanoyl phosphate + CoA (R00921, EC 2.3.1.8). Catalysed by phosphate acetyltransferase: XA26_07430.
Thiamin diphosphate + 2-Oxobutanoate => 2-(alpha-Hydroxypropyl)thiamine diphosphate. 2-Oxobutanoate + Thiamin diphosphate <=> 2-(alpha-Hydroxypropyl)thiamine diphosphate + CO2 (R10996, EC 1.2.4.4). Catalysed by 2-oxoisovalerate dehydrogenase E1 component subunit alpha: XA26_41180; 2-oxoisovalerate dehydrogenase E1 component subunit beta: XA26_41170; 2-oxoisovalerate dehydrogenase E1 component: XA26_24350.
2-(alpha-Hydroxypropyl)thiamine diphosphate + Enzyme N6-(lipoyl)lysine <=> Enzyme N6-(S-propyldihydrolipoyl)lysine + Thiamin diphosphate (R10997, EC 1.2.4.4). Catalysed by 2-oxoisovalerate dehydrogenase E1 component subunit alpha: XA26_41180; 2-oxoisovalerate dehydrogenase E1 component subunit beta: XA26_41170; 2-oxoisovalerate dehydrogenase E1 component: XA26_24350.
Enzyme N6-(S-propyldihydrolipoyl)lysine => Enzyme N6-(dihydrolipoyl)lysine + Propanoyl-CoA. Propanoyl-CoA + Enzyme N6-(dihydrolipoyl)lysine <=> CoA + Enzyme N6-(S-propyldihydrolipoyl)lysine (R10998, EC 2.3.1.168). Catalysed by 2-oxoisovalerate dehydrogenase E2 component (dihydrolipoyl transacylase): XA26_41160.
Enzyme N6-(dihydrolipoyl)lysine => Enzyme N6-(lipoyl)lysine. Enzyme N6-(dihydrolipoyl)lysine + NAD+ <=> Enzyme N6-(lipoyl)lysine + NADH + H+ (R07618, EC 1.8.1.4). Catalysed by dihydrolipoyl dehydrogenase: XA26_52460.
Propanoate <=> Propanoyl phosphate. ATP + Propanoate <=> ADP + Propanoyl phosphate (R01353, EC 2.7.2.1). Catalysed by acetate kinase: XA26_07440.
Propenoyl-CoA => Propanoyl-CoA. Propanoyl-CoA + NADP+ <=> Propenoyl-CoA + NADPH + H+ (R00919, EC 1.3.1.-). Catalysed by acrylyl-CoA reductase (NADPH): XA26_20790.
beta-Alanine <=> 3-Oxopropanoate. beta-Alanine + 2-Oxoglutarate <=> 3-Oxopropanoate + L-Glutamate (R00908, EC 2.6.1.19). Catalysed by 4-aminobutyrate aminotransferase / (S)-3-amino-2-methylpropionate transaminase / 5-aminovalerate transaminase: XA26_05200, XA26_15790, XA26_27860.
Acetyl-CoA => Malonyl-CoA. ATP + Acetyl-CoA + HCO3- <=> ADP + Orthophosphate + Malonyl-CoA (R00742, EC 6.4.1.2). Catalysed by acetyl-CoA carboxylase biotin carboxyl carrier protein: XA26_19230; acetyl-CoA/propionyl-CoA/long-chain acyl-CoA carboxylase, biotin carboxylase, biotin carboxyl carrier protein: XA26_18360; acetyl-CoA/propionyl-CoA carboxylase carboxyl transferase subunit: XA26_37950.
(S)-Methylmalonate semialdehyde => Propanoyl-CoA. (S)-Methylmalonate semialdehyde + CoA + NAD+ <=> Propanoyl-CoA + CO2 + NADH + H+ (R00935, EC 1.2.1.27). Catalysed by malonate-semialdehyde dehydrogenase (acetylating) / methylmalonate-semialdehyde dehydrogenase: XA26_14980, XA26_24320.
Succinate <=> Succinyl-CoA. ATP + Succinate + CoA <=> ADP + Orthophosphate + Succinyl-CoA (R00405, EC 6.2.1.5). Catalysed by succinyl-CoA synthetase alpha subunit: XA26_49600; succinyl-CoA synthetase beta subunit: XA26_49610.

## Compounds on the reference map, across all species
Acetyl-CoA; Oxaloacetate; Succinate; Thiamin diphosphate; Malonyl-CoA; Succinyl-CoA; beta-Alanine; Propanoyl-CoA; 2-Oxobutanoate; Glycerone phosphate; Propanoate; (S)-Lactate; 3-Oxopropanoate; (S)-Lactaldehyde; Propanal; Acrylic acid; Methylglyoxal; Propane-1,2-diol; (S)-Methylmalonyl-CoA; Propynoate; Lactoyl-CoA; Propenoyl-CoA; 3-Hydroxypropanoate; (R)-Methylmalonyl-CoA; Methylmalonate; 2-Methylcitrate; beta-Alanyl-CoA; Propanoyl phosphate; (Z)-But-2-ene-1,2,3-tricarboxylate; (2S,3R)-3-Hydroxybutane-1,2,3-tricarboxylate; Hydroxyacetone; 3-Hydroxypropionyl-CoA; Propane-1-ol; Propionyladenylate; 2-Hydroxybutanoic acid; 3-Oxopropionyl-CoA; (S)-Methylmalonate semialdehyde; Enzyme N6-(lipoyl)lysine; Enzyme N6-(dihydrolipoyl)lysine; 2-(alpha-Hydroxypropyl)thiamine diphosphate; Enzyme N6-(S-propyldihydrolipoyl)lysine; 2-Methyl-trans-aconitate

## Modules complete in this genome
Propanoyl-CoA metabolism, propanoyl-CoA => succinyl-CoA (M00741)
Methylcitrate cycle (M00982)

## Related pathways
Glycolysis / Gluconeogenesis; Citrate cycle (TCA cycle); Glycine, serine and threonine metabolism; Cysteine and methionine metabolism; Valine, leucine and isoleucine degradation; beta-Alanine metabolism; Pyruvate metabolism; C5-Branched dibasic acid metabolism; Pantothenate and CoA biosynthesis
